A KEGG organism pathway
Organism: Flavobacterium okayamense (Prokaryotes > Bacteria > Bacteroidota > Flavobacterium)
The steps and any description are KEGG's general ones. This genome's genes are matched to them by orthology.
Only part of this genome's gene assignments is listed here.

## Interactions and regulation (reference wiring, genes placed by orthology)
- beta-Lactam antibiotics inhibits mrcA, pbpA, ftsI and the complex of KK2020170_00300 [acrB]/KK2020170_22890 [acrB] + KK2020170_00310 [acrA]/KK2020170_22880 [acrA] + KK2020170_00320 [tolC] group (KK2020170_00320 [tolC], KK2020170_08650 [tolC], KK2020170_10310 [tolC], KK2020170_22900 [oprM]).

## Genes
- KK2020170_00310: RND transporter [K03585]
- KK2020170_22880: hemolysin D [K03585]
- ftsI (KK2020170_02400): cell division protein FtsI (penicillin-binding protein 3) [K03587; EC 3.4.16.4]
- mrcA (KK2020170_07490): penicillin-binding protein 1A [K05366; EC 2.4.99.28, 3.4.16.4]
- pbpA (KK2020170_03610): penicillin-binding protein 2 [K05515; EC 3.4.16.4]
- KK2020170_00320: transporter [K12340]
- KK2020170_08650: transporter [K12340]
- KK2020170_10310: transporter [K12340]
- KK2020170_00300: multidrug transporter AcrB [K18138]
- KK2020170_22890: multidrug transporter AcrB [K18138]
- KK2020170_22900: RND transporter [K18139]

Name of this pathway: beta-Lactam resistance - Flavobacterium okayamense
KEGG pathway fok01501
Class: Human Diseases > Drug resistance: antimicrobial

The beta-lactam antibiotics are the most widely used group of antibiotics, which exert their effect by interfering with the structural crosslinking of peptidoglycans in bacterial cell walls. Over the past decades, a rapid increase in the number of beta-lactam-resistant clinical isolates is observed. Bacterial resistance to beta-lactam antibiotics can be achieved by any of the following strategies: producing inactivating enzymes called beta-lactamases, altering the beta-lactam targets of penicillin-binding proteins (PBPs), reducing transport of beta-lactams into the periplasmic space via changes in porins, and using the mechanisms for exclusion of beta-lactams by way of efflux pumps. Resistance may result from intrinsic properties of organisms, through gene mutations, and through plasmid- and transposon-specified genes.
